A KEGG organism pathway
Organism: Streptococcus rubneri (Prokaryotes > Bacteria > Bacilli > Streptococcus)
The steps and any description are KEGG's general ones. This genome's genes are matched to them by orthology.
Only part of this genome's gene assignments is listed here.

Interactions and regulation (reference wiring, genes placed by orthology)
Key: -> activation, -| inhibition, => induced expression, =| repressed expression, --- binding, -+- dissociation, ..> indirect effect, -/- lost interaction, ... state change.
Orthophosphate is linked to the complex of pstB + pstA + pstC (relation type not given)
L-Glutamine is linked to the complex of LPB404_06140 [glnQ] + LPB404_06135 [glnH] (relation type not given)
Hemine is linked to LPB404_02085 [hrtA] (relation type not given)
Spermidine/Putrescine is linked to the complex of LPB404_06740 [potA] + LPB404_06725 [potD] (relation type not given)
L-Cystine is linked to LPB404_03065 [tcyC] (relation type not given)
L-Cystine is linked to LPB404_02400 [tcyN] (relation type not given)
Maltose/Maltodextrin is linked to ugpC (relation type not given)
Betaine/Choline/L-Proline is linked to the complex of LPB404_04700 [opuA] + LPB404_04705 [opuC] (relation type not given)
Galactose oligosaccharide/Cyclomaltodextrin/Maltodextrin is linked to the complex of ugpC + LPB404_00545 [ganQ] (relation type not given)
Melibiose/Raffinose/Isomaltotriose is linked to ugpC (relation type not given)
Mannitol/D-Sorbitol is linked to ugpC (relation type not given)
Sucrose/Maltose/alpha,alpha-Trehalose is linked to ugpC (relation type not given)
Aldotetraouronic acid is linked to LPB404_01845 [lplC] (relation type not given)
Oligopeptide is linked to the complex of LPB404_02775 [oppD] + LPB404_02760 [oppA]/LPB404_03725 [oppA] (relation type not given)
Cellobiose is linked to ugpC (relation type not given)
alpha-1,5-L-Arabinobiose/alpha-1,5-L-Arabinotriose/alpha-1,5-L-Arabinotetraose is linked to ugpC (relation type not given)
Chitobiose is linked to ugpC (relation type not given)
D-Glucose/D-Mannose is linked to ugpC (relation type not given)
Zinc cation is linked to the complex of LPB404_01795 [znuC] + LPB404_00305 [znuA] (relation type not given)
Manganese/Zinc cation is linked to the complex of LPB404_02225 [psaB] + LPB404_02215 [psaA] (relation type not given)
Biotin is linked to LPB404_00705 [ecfA2] (relation type not given)

Genes
pstB (LPB404_04580): phosphate ABC transporter ATP-binding protein PstB [K02036; EC 7.3.2.1]
pstB (LPB404_04585): phosphate ABC transporter ATP-binding protein PstB [K02036; EC 7.3.2.1]
pstC (LPB404_04570): phosphate transport system permease protein [K02037]
pstA (LPB404_04575): phosphate transport system permease protein [K02038]
LPB404_04705: ABC transporter permease/substrate-binding protein [K05845]
LPB404_04700: ABC transporter ATP-binding protein [K05847; EC 7.6.2.9]
ftsX (LPB404_07150): cell division transport system permease protein [K09811]
ftsE (LPB404_07155): cell division transport system ATP-binding protein [K09812]
LPB404_02085: ABC transporter ATP-binding protein [K09814; EC 7.6.2.-]
LPB404_00305: zinc ABC transporter substrate-binding protein [K09815]
LPB404_01795: metal ABC transporter ATP-binding protein [K09817; EC 7.2.2.20]
LPB404_03065: amino acid ABC transporter ATP-binding protein [K10010; EC 7.4.2.1]
LPB404_06135: ABC transporter substrate-binding protein/permease [K10036]
LPB404_06140: amino acid ABC transporter ATP-binding protein [K10038; EC 7.4.2.1]
ugpC (LPB404_09130): multiple sugar transport system ATP-binding protein [K10112; EC 7.5.2.-]
LPB404_02225: metal ABC transporter ATP-binding protein [K10830; EC 7.2.2.5]
LPB404_06725: ABC transporter substrate-binding protein [K11069]
LPB404_06740: ABC transporter ATP-binding protein [K11072; EC 7.6.2.11]
comA (LPB404_00630): peptide cleavage/export ABC transporter ComA [K12292; EC 3.4.22.-]
LPB404_02760: peptide ABC transporter substrate-binding protein [K15580]
LPB404_03725: peptide ABC transporter substrate-binding protein [K15580]
LPB404_02775: ABC transporter ATP-binding protein [K15583]
LPB404_00545: sugar ABC transporter permease [K15772]
LPB404_00705: energy-coupling factor transporter ATPase [K16787; EC 7.-.-.-]
LPB404_02400: amino acid ABC transporter ATP-binding protein [K16960; EC 7.4.2.1]
LPB404_01845: carbohydrate ABC transporter permease [K17320]
LPB404_07840: ABC transporter ATP-binding protein/permease [K18217]
msr(D) (LPB404_06370): macrolide transport system ATP-binding/permease protein [K18231]
LPB404_05845: ABC transporter ATP-binding protein/permease [K18888]
LPB404_02215: metal ABC transporter substrate-binding protein [K19971]

The pathway described above: ABC transporters - Streptococcus rubneri
KEGG pathway srun02010
Class: Environmental Information Processing > Membrane transport
